Lysine biosynthesis in Candidate division SR1 bacterium RAAC1 SR1 1

Genome GCA_000503875.1 (Other_Bacteria); 1 of 12 orthologous groups present.

- LysX, LysW-2-aminoadipate ligase (COG0189; EC 6.3.2.43): P148_SR1C00001G0552 (AHB41343.1, 811 aa), P148_SR1C00001G0553 (AHB41344.1, 292 aa)
Not found in this genome: MetL1 (COG0527), Asd (COG0136), DapA (COG0329), DapB (COG0289), DapD (COG2171), AbgB (COG1473), DapF (COG0253), LysA (COG0019), ARO8 (COG1167), Lys2b (COG3320), Saccharopine reductase (COG1748)
